One subsystem of AGORA2 Paeniclostridium sordellii SSCC42239, a genome-scale metabolic model of Paeniclostridium sordellii SSCC42239, version 2.01: 7 reactions and 5 genes.
Reactions are grouped by the subsystem they have in other AGORA2 strains.

reaction | equation | compartment | EC | gene rule | PMID
(S)-3-Hydroxybutanoyl-coa[c] 3-epimerase | (S)-3-hydroxybutanoyl-CoA(4-) <-> (R)-3-hydroxybutanoyl-CoA(4-) | cytoplasm | 5.1.2.3 | - | -
acyl-CoA dehydrogenase (butanoyl-CoA) | crotonoyl-CoA(4-) + H+ + NADH -> Butanoyl-CoA + NAD+ | cytoplasm | - | Paeniclostridium_sordellii_SSCC42239__.RAST.CDS.2972 | -
Conversion of crotonoyl-CoA to butyryl-CoA by Bcd-Etf complex | crotonoyl-CoA(4-) + Oxidized ferredoxin + 2 H+ + 2 NADH <-> Butanoyl-CoA + Reduced ferredoxin + 2 NAD+ | cytoplasm | - | - | -
Phosphate butyryltransferase (EC 2.3.1.19) | Butanoyl-CoA + phosphate <-> Butanoyl phosphate + CoA | cytoplasm | 2.3.1.19 | Paeniclostridium_sordellii_SSCC42239__.RAST.CDS.3224 or Paeniclostridium_sordellii_SSCC42239__.RAST.CDS.3024 | -
Butyrate kinase, reversible | ATP + Butyrate <-> ADP + Butanoyl phosphate | cytoplasm | 2.7.2.7 | Paeniclostridium_sordellii_SSCC42239__.RAST.CDS.2218 or Paeniclostridium_sordellii_SSCC42239__.RAST.CDS.3223 | -
Ferredoxin:NAD oxidoreductase, generating a proton motive force | Reduced ferredoxin [cytoplasm] + NAD+ [cytoplasm] <-> Oxidized ferredoxin [cytoplasm] + H+ [extracellular] + NADH [cytoplasm] | several | 1.18.1.3 | - | -
Hydroxymethylglutaryl-CoA lyase | Hydroxymethylglutaryl-CoA -> Acetoacetate + Acetyl-CoA | cytoplasm | 4.1.3.4 | - | -

Subsystem: Butanoate metabolism